Secondary metabolism > phenolics > flavonoid biosynthesis > chalcones > chalcone synthase activity > chalcone synthase (CHS)
Chenopodium quinoa, MapMan bin assignment (MapMan store resource 546)

Identifier: 9.2.2.2.1.1
Parent bin: Secondary metabolism > phenolics > flavonoid biosynthesis > chalcones > chalcone synthase activity

Genes assigned to this bin (26):
- aur62004178-ra
- aur62005842-ra
- aur62005843-ra
- aur62013677-ra
- aur62015210-ra
- aur62015212-ra
- aur62015213-ra
- aur62017672-ra
- aur62017673-ra
- aur62017675-ra
- aur62017676-ra
- aur62024942-ra
- aur62026260-ra
- aur62026272-ra
- aur62026452-ra
- aur62026461-ra
- aur62037807-ra
- aur62037808-ra
- aur62037809-ra
- aur62038715-ra
- aur62042825-ra
- aur62042828-ra
- aur62042829-ra
- aur62044209-ra
- aur62044214-ra
- aur62044263-ra
